MapMan bin: RNA processing > RNA modification > N6-threonylcarbamoylation > tRNA adenine-N6-methyltransferase
Species: Durio zibethinus
Database: MapMan bin assignment (PLAZA 5.0)
Identifier: 16.5.2.4
Parent bin: RNA processing > RNA modification > N6-threonylcarbamoylation

Genes assigned to this bin (1):
- Duzib150G0568
